Pathway: ABC transporters - Paenisporosarcina antarctica
KEGG pathway panc02010
Organism: Paenisporosarcina antarctica (Prokaryotes > Bacteria > Bacilli > Paenisporosarcina)
Projected from a reference pathway through KEGG orthologs, so not all of it need apply to this organism.
Class: Environmental Information Processing > Membrane transport

The ATP-binding cassette (ABC) transporters form one of the largest known protein families, and are widespread in bacteria, archaea, and eukaryotes. They couple ATP hydrolysis to active transport of a wide variety of substrates such as ions, sugars, lipids, sterols, peptides, proteins, and drugs. The structure of a prokaryotic ABC transporter usually consists of three components; typically two integral membrane proteins each having six transmembrane segments, two peripheral proteins that bind and hydrolyze ATP, and a periplasmic (or lipoprotein) substrate-binding protein. Many of the genes for the three components form operons as in fact observed in many bacterial and archaeal genomes. On the other hand, in a typical eukaryotic ABC transporter, the membrane spanning protein and the ATP-binding protein are fused, forming a multi-domain protein with the membrane-spanning domain (MSD) and the nucleotide-binding domain (NBD).

Interactions and regulation (reference wiring, genes placed by orthology):
* Key: -> activation, -| inhibition, => induced expression, =| repressed expression, --- binding, -+- dissociation, ..> indirect effect, -/- lost interaction, ... state change.
* Orthophosphate is linked to the complex of E2636_07090 [pstB] + pstA + pstC + E2636_07075 [pstS] (relation type not given)
* L-Glutamine is linked to the complex of E2636_08725 [glnQ] + E2636_08730 [glnP] + E2636_08735 [glnH] (relation type not given)
* Teichoic acid is linked to the complex of tagH + E2636_12035 [tagG] (relation type not given)
* Alkanesulfonate is linked to the complex of E2636_03480 [ssuB] + E2636_03475 [ssuC] + E2636_03470 [ssuA] (relation type not given)
* Hemine is linked to the complex of E2636_03095 [hrtA] + E2636_03100 [hrtB] (relation type not given)
* Fe3+ is linked to the complex of E2636_05980 [afuC] + E2636_05975 [afuB] + E2636_05970 [afuA] (relation type not given)
* Molybdate is linked to the complex of E2636_08090 [modC] + modB + modA (relation type not given)
* L-Cystine is linked to the complex of E2636_14900 [tcyC]/E2636_15275 [tcyC] + E2636_08720 [tcyB]/E2636_14905 [tcyB]/E2636_15280 [tcyB] + E2636_08715 [tcyA]/E2636_14910 [tcyA]/E2636_15290 [tcyA] (relation type not given)
* L-Amino acid is linked to the complex of E2636_03585 [aapP] + E2636_03580 [aapM] + E2636_03575 [aapQ] + E2636_03570 [aapJ] (relation type not given)
* Bacitracin is linked to the complex of E2636_16810 [bceA] + E2636_16805 [bceB] (relation type not given)
* Maltose/Maltodextrin is linked to ugpC (relation type not given)
* Betaine/Choline/L-Proline is linked to the complex of E2636_03435 [proV]/E2636_08355 [proV] + E2636_03440 [proW]/E2636_08350 [proW] + E2636_03445 [proX]/E2636_08345 [proX] (relation type not given)
* Betaine/Choline/L-Proline is linked to the complex of E2636_01825 [opuA] group (E2636_01825 [opuA], E2636_03235 [opuA], E2636_03700 [opuA], E2636_12115 [opuA]) + E2636_01830 [opuBD] group (E2636_01830 [opuBD], E2636_03220 [opuBD], E2636_03225 [opuBD], E2636_03705 [opuBD], E2636_12110 [opuBD], E2636_12120 [opuBD]) + E2636_01835 [opuC] group (E2636_01835 [opuC], E2636_03230 [opuC], E2636_03710 [opuC], E2636_12105 [opuC]) (relation type not given)
* Galactose oligosaccharide/Cyclomaltodextrin/Maltodextrin is linked to the complex of ugpC + E2636_06610 [ganQ] + E2636_06605 [ganP] + E2636_06600 [cycB] (relation type not given)
* L-Valine/L-Leucine/L-Isoleucine is linked to the complex of E2636_03740 [livF] group (E2636_03740 [livF], E2636_07890 [livF], E2636_08300 [livF], E2636_11810 [livF]) + E2636_03745 [livG] group (E2636_03745 [livG], E2636_07885 [livG], E2636_08305 [livG], E2636_11835 [livG]) + E2636_03750 [livM] group (E2636_03750 [livM], E2636_07900 [livM], E2636_08310 [livM], E2636_11820 [livM]) + E2636_03755 [livH] group (E2636_03755 [livH], E2636_07895 [livH], E2636_08315 [livH], E2636_11825 [livH]) + E2636_03760 [livK] group (E2636_03760 [livK], E2636_07880 [livK], E2636_08295 [livK], E2636_11815 [livK]) (relation type not given)
* Bacitracin is linked to the complex of E2636_16195 [braD] + E2636_16190 [braE] (relation type not given)
* Melibiose/Raffinose/Isomaltotriose is linked to ugpC (relation type not given)
* Mannitol/D-Sorbitol is linked to ugpC (relation type not given)
* D-Methionine is linked to the complex of E2636_00045 [metN]/E2636_05005 [metN] + E2636_00050 [metI]/E2636_05010 [metI] + E2636_00055 [metQ] group (E2636_00055 [metQ], E2636_00320 [metQ], E2636_05015 [metQ], E2636_18565 [metQ]) (relation type not given)
* Sucrose/Maltose/alpha,alpha-Trehalose is linked to ugpC (relation type not given)
* Oligopeptide is linked to the complex of E2636_11365 [oppF] + E2636_03630 [oppD]/E2636_11370 [oppD] + E2636_03625 [oppC]/E2636_11375 [oppC] + E2636_03620 [oppB]/E2636_11380 [oppB] + E2636_03615 [oppA]/E2636_11385 [oppA] (relation type not given)
* alpha,alpha-Trehalose/Maltose is linked to the complex of E2636_12280 [thuG] + E2636_12285 [thuF] + E2636_12290 [thuE] (relation type not given)
* Cellobiose is linked to ugpC (relation type not given)
* alpha-1,5-L-Arabinobiose/alpha-1,5-L-Arabinotriose/alpha-1,5-L-Arabinotetraose is linked to ugpC (relation type not given)
* Chitobiose is linked to ugpC (relation type not given)
* Manganese is linked to the complex of E2636_09810 [mntA] + E2636_09815 [mntB] + E2636_09820 [mntC] (relation type not given)
* Fe(III)hydroxamate is linked to the complex of E2636_14335 [fhuD] + E2636_14330 [fhuB] (relation type not given)
* D-Glucose/D-Mannose is linked to ugpC (relation type not given)
* Adenosine/Inosine/Uridine is linked to the complex of E2636_09960 [bmpA] + E2636_09945 [nupC] + E2636_09955 [nupA] + E2636_09950 [nupB] (relation type not given)
* Zinc cation is linked to the complex of E2636_07020 [znuC] + E2636_07025 [znuB] + E2636_05455 [znuA] (relation type not given)
* D-Xylose is linked to xylF (relation type not given)
* AI-2/D-Ribose/D-Xylose is linked to the complex of E2636_16545 [rbsA] + rbsC + E2636_03020 [rbsB]/E2636_16535 [rbsB] (relation type not given)
* Biotin is linked to E2636_03635 [bioY]/E2636_11770 [bioY]/E2636_15520 [bioY] (relation type not given)
* Biotin is linked to the complex of E2636_00090 [ecfT]/E2636_00965 [ecfT] + E2636_00955 [ecfA1] + E2636_03635 [bioY]/E2636_11770 [bioY]/E2636_15520 [bioY] + E2636_00960 [ecfA2] (relation type not given)

Genes:
* E2636_03470: aliphatic sulfonate ABC transporter substrate-binding protein [K15553]
* E2636_03475: ABC transporter permease [K15554]
* E2636_03480: ABC transporter ATP-binding protein [K15555; EC 7.6.2.14]
* modA (E2636_08100): molybdate ABC transporter substrate-binding protein [K02020]
* modB (E2636_08095): molybdate ABC transporter permease subunit [K02018]
* E2636_08090: ATP-binding cassette domain-containing protein [K02017; EC 7.3.2.5]
* E2636_05970: Fe(3+) ABC transporter substrate-binding protein [K02012]
* E2636_05975: iron ABC transporter permease [K02011]
* E2636_05980: ABC transporter ATP-binding protein [K02010; EC 7.2.2.7]
* E2636_03445: glycine betaine ABC transporter substrate-binding protein [K02002]
* E2636_08345: glycine/betaine ABC transporter [K02002]
* E2636_03440: proline/glycine betaine ABC transporter permease [K02001]
* E2636_08350: proline/glycine betaine ABC transporter permease [K02001]
* E2636_03435: glycine betaine/L-proline ABC transporter ATP-binding protein [K02000; EC 7.6.2.9]
* E2636_08355: glycine betaine/L-proline ABC transporter ATP-binding protein [K02000; EC 7.6.2.9]
* E2636_01835: glycine/betaine ABC transporter substrate-binding protein [K05845]
* E2636_03230: glycine/betaine ABC transporter substrate-binding protein [K05845]
* E2636_03710: glycine/betaine ABC transporter substrate-binding protein [K05845]
* E2636_12105: glycine betaine ABC transporter substrate-binding protein [K05845]
* E2636_01830: ABC transporter permease [K05846]
* E2636_03220: ABC transporter permease [K05846]
* E2636_03225: ABC transporter permease [K05846]
* E2636_03705: ABC transporter permease [K05846]
* E2636_12110: ABC transporter permease [K05846]
* E2636_12120: ABC transporter permease [K05846]
* E2636_01825: ATP-binding cassette domain-containing protein [K05847; EC 7.6.2.9]
* E2636_03235: ABC transporter ATP-binding protein [K05847; EC 7.6.2.9]
* E2636_03700: ATP-binding cassette domain-containing protein [K05847; EC 7.6.2.9]
* E2636_12115: ABC transporter ATP-binding protein [K05847; EC 7.6.2.9]
* ugpC (E2636_11980): sn-glycerol-3-phosphate ABC transporter ATP-binding protein UgpC [K10112; EC 7.5.2.-]
* E2636_06600: extracellular solute-binding protein [K15770]
* E2636_06605: sugar ABC transporter permease [K15771]
* E2636_06610: sugar ABC transporter permease [K15772]
* E2636_12290: ABC transporter substrate-binding protein [K10236]
* E2636_12285: ABC transporter permease subunit [K10237]
* E2636_12280: carbohydrate ABC transporter permease [K10238]
* E2636_03005: sugar ABC transporter substrate-binding protein [K10546]
* E2636_03015: sugar ABC transporter permease [K10547]
* E2636_03010: sugar ABC transporter ATP-binding protein [K10548; EC 7.5.2.-]
* E2636_09960: BMP family ABC transporter substrate-binding protein [K07335]
* E2636_09950: ABC transporter permease [K23535]
* E2636_09945: ABC transporter permease [K23536]
* E2636_09955: ABC transporter ATP-binding protein [K23537]
* E2636_03020: sugar ABC transporter substrate-binding protein [K10439]
* E2636_16535: D-ribose ABC transporter substrate-binding protein [K10439]
* rbsC (E2636_16540): ribose ABC transporter permease [K10440]
* E2636_16545: sugar ABC transporter ATP-binding protein [K10441; EC 7.5.2.7]
* xylF (E2636_03035): D-xylose ABC transporter substrate-binding protein [K10543]
* E2636_07075: PstS family phosphate ABC transporter substrate-binding protein [K02040]
* pstC (E2636_07080): phosphate ABC transporter permease subunit PstC [K02037]
* pstA (E2636_07085): phosphate ABC transporter permease PstA [K02038]
* E2636_07090: phosphate ABC transporter ATP-binding protein [K02036; EC 7.3.2.1]
* E2636_08735: basic amino acid ABC transporter substrate-binding protein [K10036]
* E2636_08730: amino acid ABC transporter permease [K10037]
* E2636_08725: amino acid ABC transporter ATP-binding protein [K10038; EC 7.4.2.1]
* E2636_03570: amino acid ABC transporter substrate-binding protein [K09969]
* E2636_03575: ABC transporter permease subunit [K09970]
* E2636_03580: amino acid ABC transporter permease [K09971]
* E2636_03585: amino acid ABC transporter ATP-binding protein [K09972; EC 7.4.2.1]
* E2636_08715: transporter substrate-binding domain-containing protein [K02424]
* E2636_14910: amino acid ABC transporter substrate-binding protein [K02424]
* E2636_15290: transporter substrate-binding domain-containing protein [K02424]
* E2636_08720: amino acid ABC transporter permease [K10009]
* E2636_14905: amino acid ABC transporter permease [K10009]
* E2636_15280: amino acid ABC transporter permease [K10009]
* E2636_14900: amino acid ABC transporter ATP-binding protein [K10010; EC 7.4.2.1]
* E2636_15275: amino acid ABC transporter ATP-binding protein [K10010; EC 7.4.2.1]
* E2636_03760: branched-chain amino acid ABC transporter substrate-binding protein [K01999]
* E2636_07880: ABC transporter permease [K01999]
* E2636_08295: ABC transporter substrate-binding protein [K01999]
* E2636_11815: ABC transporter substrate-binding protein [K01999]
* E2636_03755: branched-chain amino acid ABC transporter permease [K01997]
* E2636_07895: branched-chain amino acid ABC transporter permease [K01997]
* E2636_08315: branched-chain amino acid ABC transporter permease [K01997]
* E2636_11825: branched-chain amino acid ABC transporter permease [K01997]
* E2636_03750: branched-chain amino acid ABC transporter permease [K01998]
* E2636_07900: branched-chain amino acid ABC transporter permease [K01998]
* E2636_08310: branched-chain amino acid ABC transporter permease [K01998]
* E2636_11820: branched-chain amino acid ABC transporter permease [K01998]
* E2636_03745: ABC transporter ATP-binding protein [K01995]
* E2636_07885: ABC transporter ATP-binding protein [K01995]
* E2636_08305: ABC transporter ATP-binding protein [K01995]
* E2636_11835: ABC transporter ATP-binding protein [K01995]
* E2636_03740: ABC transporter ATP-binding protein [K01996]
* E2636_07890: ABC transporter ATP-binding protein [K01996]
* E2636_08300: ABC transporter ATP-binding protein [K01996]
* E2636_11810: ABC transporter ATP-binding protein [K01996]
* E2636_00055: hypothetical protein [K02073]
* E2636_00320: hypothetical protein [K02073]
* E2636_05015: MetQ/NlpA family ABC transporter substrate-binding protein [K02073]
* E2636_18565: hypothetical protein [K02073]
* E2636_00050: ABC transporter permease [K02072]
* E2636_05010: ABC transporter permease [K02072]
* E2636_00045: methionine ABC transporter ATP-binding protein [K02071]
* E2636_05005: methionine ABC transporter ATP-binding protein [K02071]
* E2636_03615: peptide ABC transporter substrate-binding protein [K15580]
* E2636_11385: peptide ABC transporter substrate-binding protein [K15580]
* E2636_03620: ABC transporter permease [K15581]
* E2636_11380: ABC transporter permease [K15581]
* E2636_03625: ABC transporter permease [K15582]
* E2636_11375: ABC transporter permease [K15582]
* E2636_03630: ABC transporter ATP-binding protein [K15583]
* E2636_11370: ABC transporter ATP-binding protein [K15583]
* E2636_11365: ABC transporter ATP-binding protein [K10823]
* E2636_14335: iron-siderophore ABC transporter substrate-binding protein [K23227]
* E2636_14330: iron ABC transporter permease [K23228]
* E2636_09820: metal ABC transporter substrate-binding protein [K19975]
* E2636_09815: metal ABC transporter permease [K19976]
* E2636_09810: metal ABC transporter ATP-binding protein [K19973; EC 7.2.2.5]
* E2636_05455: adhesin [K09815]
* E2636_07025: metal ABC transporter permease [K09816]
* E2636_07020: ABC transporter ATP-binding protein [K09817; EC 7.2.2.20]
* E2636_03635: biotin transporter BioY [K03523]
* E2636_11770: biotin transporter BioY [K03523]
* E2636_15520: biotin transporter BioY [K03523]
* E2636_00090: cobalt transporter [K16785]
* E2636_00965: energy-coupling factor transporter transmembrane protein EcfT [K16785]
* E2636_00955: energy-coupling factor ABC transporter ATP-binding protein [K16786; EC 7.-.-.-]
* E2636_00960: energy-coupling factor ABC transporter ATP-binding protein [K16787; EC 7.-.-.-]
* E2636_12035: ABC transporter permease [K09692]
* tagH (E2636_12030): teichoic acids export ABC transporter ATP-binding subunit TagH [K09693; EC 7.5.2.4]
* E2636_03100: ABC transporter permease [K09813]
* E2636_03095: ABC transporter ATP-binding protein [K09814; EC 7.6.2.-]
* E2636_16805: ABC transporter permease [K11632]
* E2636_16810: ABC transporter ATP-binding protein [K11631]
* E2636_16190: ABC transporter permease [K19084]
* E2636_16195: ABC transporter ATP-binding protein [K19083]
* E2636_08830: ABC transporter permease [K19341]
* E2636_08825: ABC transporter ATP-binding protein [K19340]
* E2636_11575: ABC transporter permease [K09811]
* ftsE (E2636_11580): cell division ATP-binding protein FtsE [K09812]
* E2636_04365: ABC transporter ATP-binding protein [K18889]
* E2636_07785: ATP-binding cassette domain-containing protein [K18889]
* E2636_10845: ABC transporter ATP-binding protein [K18889]
* E2636_04370: ABC transporter ATP-binding protein [K18890]
* E2636_07790: ATP-binding cassette domain-containing protein [K18890]
* E2636_10840: ABC transporter ATP-binding protein [K18890]
* E2636_01915: ABC transporter ATP-binding protein [K18104; EC 7.6.2.2]
* E2636_14040: ABC transporter ATP-binding protein [K18887]
* E2636_15410: ABC transporter ATP-binding protein [K18887]
* E2636_14035: ABC transporter ATP-binding protein [K18888]
* E2636_15405: ABC transporter ATP-binding protein [K18888]
* cydC (E2636_09170): thiol reductant ABC exporter subunit CydC [K16012]
* cydD (E2636_09175): thiol reductant ABC exporter subunit CydD [K16013]
* abc-f (E2636_16970): ABC-F type ribosomal protection protein [K18231]

Compounds on the reference map, across all species:
Orthophosphate; L-Glutamate; D-Glucose; Heme; Manganese; Glycine; Zinc cation; L-Alanine; L-Lysine; L-Aspartate; Glutathione; Sulfate; L-Arginine; L-Glutamine; L-Serine; Copper; L-Ornithine; L-Phenylalanine; Urea; Nitrite; Sucrose; sn-Glycerol 3-phosphate; D-Fructose; Oligopeptide; Dipeptide; Choline; Glycerol; Biotin; D-Ribose; L-Leucine; Putrescine; L-Histidine; myo-Inositol; N-Acetyl-D-glucosamine; L-Proline; L-Amino acid; D-Mannose; Cobalt ion; D-Xylose; L-Valine; Cellobiose; L-Threonine; Maltose; Adenosine; Lactose; Nitrate; Taurine; Riboflavin; L-Arabinose; HCO3-; Nickel; Inosine; Uridine; Spermidine; Thiosulfate; Deoxyguanosine; D-Galacturonate; Lipopolysaccharide; Thiamine; Xylitol; Guanosine; Mannitol; L-Isoleucine; 5-Aminolevulinate; Pectate; Cytidine; Carnitine; L-Cystine; Raffinose; Erythritol; Deoxyuridine; Deoxyadenosine; Betaine; D-Sorbitol; D-Methionine; Phospholipid; Deoxycytidine; Choline sulfate; Cyclomaltodextrin; alpha,alpha-Trehalose; Orthophosphoric monoester; Hydroxyproline; Inositol 1-phosphate; 4-Trimethylammoniobutanoate; 4-Amino-5-hydroxymethyl-2-methylpyrimidine; Sodium cation; Cyanate; D-Allose; Phthalate; Xylobiose; Bacitracin; Chitobiose; Nopaline; D-Rhamnose; Xanthosine; Lipoprotein; Maltotriose; Maltodextrin; Oleandomycin; Isomaltotriose; Digalacturonate; 2-Aminoethylphosphonate; Galactose oligosaccharide; Methyl beta-D-galactoside; (E)-4-(Trimethylammonio)but-2-enoate; Octopine; Ciprofloxacin; Melibiose; Deoxyinosine; Vitamin B12; Fe(III)hydroxamate; Fe(III)dicitrate; Fe-enterobactin; Molybdate; Norfloxacin; Capsular polysaccharide; Lipo-oligosaccharide; Teichoic acid; Hemine; Sparfloxacin; Moxifloxacin; Polymyxin B; Colistin sulfate; Fe2+; Fe3+; Alkanesulfonate; Coelichelin; AI-2; Mannopine; Nickel(2+); N-Formyl-4-amino-5-aminomethyl-2-methylpyrimidine; alpha-1,5-L-Arabinobiose; alpha-1,5-L-Arabinotriose; alpha-1,5-L-Arabinotetraose; Aldotetraouronic acid; Tungstate; D-Galactofuranose; S-Methyl-L-cysteine; Maltotetraose
